L-proline degradation into L-glutamate in Angiostrongylus costaricensis

Class: Amino-acid degradation. Proteins placed by automatic annotation (unreviewed entries).

Sub-pathway: L-glutamate from L-proline
Step 2 of 2: L-glutamate gamma-semialdehyde dehydrogenase (EC 1.2.1.88). Genes: ACOC_LOCUS11906 (A0A158PLX4)
  L-glutamate 5-semialdehyde + NAD(+) + H2O = L-glutamate + NADH + 2 H(+) [RHEA:30235]
